# Steroid degradation - Aliivibrio salmonicida
KEGG pathway vsa00984
Organism: Aliivibrio salmonicida (Prokaryotes > Bacteria > other Gammaproteobacteria > Aliivibrio)
Derived from the reference map by orthology, which does not show that the pathway is active here.
Class: Metabolism > Xenobiotics biodegradation and metabolism

## Reactions
  3-[(3aS,4S,5R,7aS)-5-Hydroxy-7a-methyl-1-oxooctahydro-1H-inden-4-yl]-3-oxopropanoyl-CoA => Acetyl-CoA + (3aS,4S,5R,7aS)-5-Hydroxy-7a-methyl-1-oxooctahydro-1H-indene-4-carboxyl-CoA. 3-[(3aS,4S,5R,7aS)-5-Hydroxy-7a-methyl-1-oxooctahydro-1H-inden-4-yl]-3-oxopropanoyl-CoA + CoA <=> (3aS,4S,5R,7aS)-5-Hydroxy-7a-methyl-1-oxooctahydro-1H-indene-4-carboxyl-CoA + Acetyl-CoA (R13479, EC 2.3.1.16). Catalysed by acetyl-CoA acyltransferase: fadI (VSAL_I2268), fadA (VSAL_I2973).
  9-Carboxy-6-methyl-3,7-dioxononanoyl-CoA => Acetyl-CoA + 7-Carboxy-4-methyl-5-oxoheptanoyl-CoA. 9-Carboxy-6-methyl-3,7-dioxononanoyl-CoA + CoA <=> 7-Carboxy-4-methyl-5-oxoheptanoyl-CoA + Acetyl-CoA (R13483, EC 2.3.1.16). Catalysed by acetyl-CoA acyltransferase: fadI, fadA.
  3,24-Dioxocholest-4-en-26-oyl-CoA => Propanoyl-CoA + 3-Oxochol-4-en-24-oyl-CoA. 3,24-Dioxocholest-4-en-26-oyl-CoA + CoA <=> 3-Oxochol-4-en-24-oyl-CoA + Propanoyl-CoA (R13467, EC 2.3.1.16). Catalysed by acetyl-CoA acyltransferase: fadI, fadA.
  3,22-Dioxochol-4-en-24-oyl-CoA => Acetyl-CoA + 3-Oxopregnene-20-carboxyl-CoA. 3,22-Dioxochol-4-en-24-oyl-CoA + CoA <=> 3-Oxopregnene-20-carboxyl-CoA + Acetyl-CoA (R13471, EC 2.3.1.16). Catalysed by acetyl-CoA acyltransferase: fadI, fadA.
